One subsystem of Path2Models BMID000000142524, a genome-scale metabolic model of Erwinia pyrifoliae (strain DSM 12163 / CIP 106111 / Ep16/96): 14 reactions and 14 genes.
The model assigns no subsystems; reactions are grouped by the KEGG pathway of their KEGG reaction, so a group may be only a fragment of its pathway. Arrows are two-way because the pipeline did not curate directions.

- acetate + L-cysteine zwitterion <=> O-acetyl-L-serine zwitterion + hydrogen sulfide in the intracellular. O3-acetyl-L-serine:hydrogen-sulfide 2-amino-2-carboxyethyltransferase (EC 2.5.1.47, 2.5.1.49, 2.5.1.65, 4.2.99.8), encoded by EPYR_01214 or EPYR_01221.
- CoA + O-acetyl-L-serine zwitterion <=> acetyl-CoA(4-) + L-serine in the intracellular. acetyl-CoA:L-serine O-acetyltransferase (EC 2.3.1.30), encoded by EPYR_00106.
- O-succinyl-L-homoserinate(1-) + hydrogen sulfide <=> homocysteine zwitterion + succinate(2-) in the intracellular. O4-succinyl-L-homoserine:hydrogen sulfide S-(3-amino-3-carboxypropyl)transferase (EC 2.5.1.-, 2.5.1.48, 4.2.99.9), encoded by EPYR_00159.
- CO(2) + ammonioacetaldehyde + succinate(2-) + HSO(3)(-) <=> 2-oxoglutarate + taurine + dioxygen in the intracellular. Taurine, 2-oxoglutarate:O2 oxidoreductase (sulfite-forming) (EC 1.14.11.17), encoded by EPYR_03648.
- 3 H2O + 3 NADP(+) + hydrogen sulfide <=> 3 H(+) + 3 NADPH + HSO(3)(-) in the intracellular. hydrogen-sulfide:NADP+ oxidoreductase (EC 1.8.1.2, 1.8.2.2), encoded by EPYR_00334 or EPYR_03065 or EPYR_03066.
- H(+) + thioredoxin disulfide + adenosine 3',5'-bisphosphate + HSO(3)(-) <=> thioredoxin + 3'-phosphoadenosine-5'-phosphosulfate in the intracellular. adenosine 3',5'-bisphosphate,sulfite:oxidized-thioredoxin oxidoreductase (3'-phosphoadenosine-5'-phosphosulfate -forming) (EC 1.8.4.8), encoded by EPYR_03064.
- H(+) + 3'-phosphoadenosine-5'-phosphosulfate + ADP <=> adenosine 5'-phosphosulfate + ATP in the intracellular. ATP:adenylylsulfate 3'-phosphotransferase (EC 2.7.1.25), encoded by EPYR_03059 or EPYR_00542.
- H(+) + ATP + sulfate <=> diphosphate(3-) + adenosine 5'-phosphosulfate in the intracellular. ATP:sulfate adenylyltransferase (EC 2.7.7.4), encoded by EPYR_03060 or EPYR_03061.
- H2O + 3'-phosphoadenosine-5'-phosphosulfate <=> adenosine 5'-phosphosulfate + phosphate in the intracellular. 3'-Phospho-5'-adenylyl sulfate 3'-phosphohydrolase (EC 3.1.3.7), encoded by EPYR_00542 or EPYR_03059.
- H(+) + sulfate + ADP <=> adenosine 5'-phosphosulfate + phosphate in the intracellular. ADP:sulfate adenylyltransferase (EC 2.7.7.5), encoded by EPYR_03060 or EPYR_03061.
- H2O + adenosine 5'-phosphosulfate <=> 2 H(+) + AMP + sulfate in the intracellular. Adenylylsulfate sulfohydrolase (EC 3.6.2.1), encoded by EPYR_03060 or EPYR_03061.
- 8 H(+) + 3 reduced ferredoxin + HSO(3)(-) <=> 3 oxidized ferredoxin + 3 H2O + hydrogen sulfide in the intracellular. Hydrogen-sulfide:ferredoxin oxidoreductase (EC 1.8.7.1), encoded by EPYR_00334 or EPYR_03065 or EPYR_03066.
- 3 H2O + hydrogen sulfide + an oxidized electron acceptor <=> 6 H(+) + AH2 + HSO(3)(-) in the intracellular. hydrogen-sulfide:acceptor oxidoreductase (EC 1.8.99.1), encoded by EPYR_00334 or EPYR_03065 or EPYR_03066.
- CoA + O-succinyl-L-homoserinate(1-) <=> L-homoserine zwitterion + succinyl-CoA(5-) in the intracellular. Succinyl-CoA:L-homoserine O-succinyltransferase (EC 2.3.1.46), encoded by EPYR_03595.

Subsystem: Sulfur metabolism